A KEGG organism pathway
Organism: Selenomonas ruminantium subsp. lactilytica (Prokaryotes > Bacteria > other Bacillota > Selenomonas)
Projected from a reference pathway through KEGG orthologs, so not all of it need apply to this organism.

Reactions
beta-Alanine <=> 3-Oxopropanoate. beta-Alanine + 2-Oxoglutarate <=> 3-Oxopropanoate + L-Glutamate (R00908, EC 2.6.1.19). Catalysed by 4-aminobutyrate aminotransferase / (S)-3-amino-2-methylpropionate transaminase / 5-aminovalerate transaminase: gabT (SELR_pSRC102440), gabT (SELR_08980).
beta-Alanine => Pantothenate. ATP + (R)-Pantoate + beta-Alanine <=> AMP + Diphosphate + Pantothenate (R02473, EC 6.3.2.1). Catalysed by pantoate--beta-alanine ligase: panC (SELR_02000).
L-Aspartate => beta-Alanine. L-Aspartate <=> beta-Alanine + CO2 (R00489, EC 4.1.1.11). Catalysed by aspartate 1-decarboxylase: panD (SELR_01990).
5,6-Dihydrouracil <=> Uracil. 5,6-Dihydrouracil + NAD+ <=> Uracil + NADH + H+ (R00977, EC 1.3.1.1). Catalysed by dihydropyrimidine dehydrogenase (NAD+) subunit PreA: SELR_pSRC101280.

This pathway is beta-Alanine metabolism - Selenomonas ruminantium subsp. lactilytica.
KEGG pathway sri00410
Class: Metabolism > Metabolism of other amino acids
